EMBL GEMs Flavobacterium marinum CGMCC 1 10825: Fatty Acid Degradation
Organism: Flavobacterium marinum CGMCC 1 10825
3 reactions and 3 genes.
The model file names no subsystems; reactions are grouped by the subsystem or pathway that their identifiers have in BiGG, VMH, KEGG or MetaCyc, so a group may be only a fragment of its pathway.

1. Acyl-CoA dehydrogenase (butanoyl-CoA) (ACOAD1), EC 1.3.99.2
   Crotonoyl-CoA + H+ + Nicotinamide adenine dinucleotide - reduced -> Butanoyl-CoA + Nicotinamide adenine dinucleotide  (cytosol)
   Genes: WP_091096419.1 or WP_091097978.1

2. Acyl-CoA dehydrogenase (hexanoyl-CoA) (ACOAD2), EC 1.3.1.44
   H+ + Trans-Hex-2-enoyl-CoA + Nicotinamide adenine dinucleotide - reduced -> Hexanoyl-CoA (n-C6:0CoA) + Nicotinamide adenine dinucleotide  (cytosol)
   Genes: WP_091097978.1

3. Fatty acid  CoA ligase  tetradecanoate (FACOAL140)
   ATP + Coenzyme A + Tetradecanoate (n-C14:0) -> AMP + Diphosphate + Tetradecanoyl-CoA (n-C14:0CoA)  (cytosol)
   Genes: WP_091095740.1

Genes: WP_091096419.1, WP_091097978.1, WP_091095740.1